Tetrahydrofolate interconversion in Lacibacter sediminis

Class: One-carbon metabolism. Proteins placed by automatic annotation (unreviewed entries).

Member: glycine hydroxymethyltransferase (EC 2.1.2.1). Genes: glyA (H4075_05425, A0A7G5XJJ0)
  (6R)-5,10-methylene-5,6,7,8-tetrahydrofolate + glycine + H2O = (6S)-5,6,7,8-tetrahydrofolate + L-serine [RHEA:15481]
Member: methylenetetrahydrofolate reductase (NADH) (EC 1.5.1.54); methylenetetrahydrofolate reductase [NAD(P)H] (EC 1.5.1.20). Genes: H4075_01155 (A0A7G5XH82)
  (6S)-5-methyl-5,6,7,8-tetrahydrofolate + NAD(+) = (6R)-5,10-methylene-5,6,7,8-tetrahydrofolate + NADH + H(+) [RHEA:19821]
Member: methenyltetrahydrofolate cyclohydrolase (EC 3.5.4.9); methylenetetrahydrofolate dehydrogenase (NADP(+)) (EC 1.5.1.5). Genes: folD (H4075_06155, A0A7G5XJX3)
  (6R)-5,10-methenyltetrahydrofolate + H2O = (6R)-10-formyltetrahydrofolate + H(+) [RHEA:23700]
  (6R)-5,10-methylene-5,6,7,8-tetrahydrofolate + NADP(+) = (6R)-5,10-methenyltetrahydrofolate + NADPH [RHEA:22812]
Other members. Genes: H4075_13350 (A0A7G5XC66)
